Organism: Neoakkermansia glycaniphila. Proteins placed by automatic annotation (unreviewed entries).

Sub-pathway: sulfite from sulfate
Step 1 of 3: sulfate adenylyltransferase (EC 2.7.7.4). Genes: cysD (PYTT_2335, A0A1C7P9J4), cysN (PYTT_2334, A0A1H6MBP9)
  sulfate + ATP + H(+) = adenosine 5'-phosphosulfate + diphosphate [RHEA:18133]

Pathway: hydrogen sulfide biosynthesis (sulfur metabolism) in Neoakkermansia glycaniphila.
